Nicotinate and nicotinamide metabolism in Kluyveromyces marxianus
Subsystem of ecModel_batch (Yeast-Species-GEMs, ec_Kluyveromyces_marxianus_GEM), a genome-scale metabolic model of Kluyveromyces marxianus. It holds 31 reactions and 21 genes.

1. 5'-nucleotidase (CMP), EC 3.1.3.-
   CMP + H2O => cytidine + phosphate  (cytoplasm)
   Genes: SDT1 [W0TCZ9_KLUMD]

2. 5'-nucleotidase (UMP), EC 3.1.3.-
   H2O + UMP => phosphate + uridine  (cytoplasm)
   Genes: SDT1 [W0TCZ9_KLUMD]

3. uridine hydrolase, EC 3.2.2.3
   H2O + uridine => D-ribose + uracil  (cytoplasm)
   Genes: URH1 [W0T754_KLUMD]

4. NAD diphosphatase, EC 3.6.1.22
   H2O + NAD => AMP + 2 H+ + NMN  (peroxisome)
   Genes: NPY1 [W0T3T5_KLUMD]

5. NAD kinase, EC 2.7.1.23, 2.7.1.86
   ATP + NAD => ADP + H+ + NADP(+)  (cytoplasm)
   Genes: YEF1 [YEL041W] or UTR1 [W0T7H6_KLUMD]

6. succinate-semialdehyde dehydrogenase (NADP) (No1)
   H2O + NADP(+) + succinic semialdehyde + 1.2291e-05 prot_W0TF38 => 2 H+ + NADPH + succinate  (cytoplasm)
   Genes: UGA2 [W0TF38_KLUMD]

7. NAD kinase, EC 2.7.1.23, 2.7.1.86
   ATP + NAD => ADP + H+ + NADP(+)  (mitochondrion)
   Genes: YEF1 [YEL041W] or UTR1 [W0T7H6_KLUMD] or POS5 [W0TEZ5_KLUMD]

8. NADH kinase, EC 2.7.1.23, 2.7.1.86
   ATP + NADH => ADP + H+ + NADPH  (cytoplasm)
   Genes: YEF1 [YEL041W] or UTR1 [W0T7H6_KLUMD]

9. NADH kinase mitochondrial, EC 2.7.1.23, 2.7.1.86
   ATP + NADH => ADP + H+ + NADPH  (mitochondrion)
   Genes: YEF1 [YEL041W] or UTR1 [W0T7H6_KLUMD] or POS5 [W0TEZ5_KLUMD]

10. nicotinamide-nucleotide adenylyltransferase, EC 2.7.7.1, 2.7.7.18
   ATP + H+ + NMN => diphosphate + NAD  (nucleus)
   Genes: NMA2 [YGR010W] or NMA1 [W0T9I4_KLUMD]

11. ribosylnicotinamide kinase, EC 2.7.1.173, 2.7.1.22
   ATP + nicotinamide ribose => ADP + H+ + NMN  (cytoplasm)
   Genes: NRK1 [W0TD38_KLUMD]

12. nicotinamide-nucleotide adenylyltransferase, EC 2.7.7.1, 2.7.7.18
   ATP + H+ + NMN => diphosphate + NAD  (cytoplasm)
   Genes: NMA1 [W0T9I4_KLUMD]

13. 5'-nucleotidase (IMP) (No1)
   H2O + IMP + 2.9869e-06 prot_W0TA80 => inosine + phosphate  (cytoplasm)
   Genes: ISN1 [W0TA80_KLUMD]

14. inosine phosphorylase (No1)
   inosine + phosphate + 2.3343e-06 prot_W0TEM5 => alpha-D-ribose 1-phosphate(2-) + hypoxanthine  (cytoplasm)
   Genes: PNP1 [W0TEM5_KLUMD]

15. guanosine phosphorylase (reversible) (No1)
   alpha-D-ribose 1-phosphate(2-) + guanine + 1.7581e-06 prot_W0TEM5 => guanosine + phosphate  (cytoplasm)
   Genes: PNP1 [W0TEM5_KLUMD]

16. guanosine phosphorylase (No1)
   guanosine + phosphate + 4.7081e-06 prot_W0TEM5 => alpha-D-ribose 1-phosphate(2-) + guanine  (cytoplasm)
   Genes: PNP1 [W0TEM5_KLUMD]

17. inosine phosphorylase (reversible) (No1)
   alpha-D-ribose 1-phosphate(2-) + hypoxanthine + 2.1872e-06 prot_W0TEM5 => inosine + phosphate  (cytoplasm)
   Genes: PNP1 [W0TEM5_KLUMD]

18. NAD nucleosidase nuclear (arm)
   H2O + NAD => pmet_r_0767  (nucleus)
   Genes: SIR2 [W0T789_KLUMD] or HST4 [W0TGI2_KLUMD] or HST1 [YOL068C] or HST3 [Kluyveromyces_marxianus@Seq_3479] or HST2 [W0T5G4_KLUMD]

19. NAD nucleosidase nuclear (No1)
   pmet_r_0767 [nucleus] + 2.0129e-05 prot_W0T789 [cytoplasm] => ADP-ribose [nucleus] + H+ [nucleus] + nicotinamide [nucleus]
   Genes: SIR2 [W0T789_KLUMD]

20. NAD nucleosidase nuclear (No2)
   pmet_r_0767 [nucleus] + 2.0129e-05 prot_W0TGI2 [cytoplasm] => ADP-ribose [nucleus] + H+ [nucleus] + nicotinamide [nucleus]
   Genes: HST4 [W0TGI2_KLUMD]

21. NAD nucleosidase nuclear (No3)
   pmet_r_0767 [nucleus] + 2.0129e-05 prot_W0T5G4 [cytoplasm] => ADP-ribose [nucleus] + H+ [nucleus] + nicotinamide [nucleus]

22. NAPRtase (No1)
   H+ [mitochondrion] + nicotinate [mitochondrion] + PRPP [mitochondrion] + 0.0011111 prot_W0TAZ2 [cytoplasm] => diphosphate [mitochondrion] + nicotinic acid D-ribonucleotide [mitochondrion]
   Genes: NPT1 [W0TAZ2_KLUMD]

23. purine-nucleoside phosphorylase (No1)
   nicotinamide ribose + phosphate + 4.9603e-06 prot_W0T7Y2 + 4.9603e-06 prot_W0T754 + 4.9603e-06 prot_W0TEM5 => alpha-D-ribose 1-phosphate(2-) + H+ + nicotinamide  (cytoplasm)
   Genes: URH1 [W0T754_KLUMD] and MEU1 [W0T7Y2_KLUMD] and PNP1 [W0TEM5_KLUMD]

24. nicotinamidase, EC 3.5.1.19
   H2O + nicotinamide => ammonium + nicotinate  (cytoplasm)
   Genes: PNC1 [W0T9K9_KLUMD]

25. NAPRtase (No1)
   H+ + nicotinate + PRPP + 0.0011111 prot_W0TAZ2 => diphosphate + nicotinic acid D-ribonucleotide  (cytoplasm)
   Genes: NPT1 [W0TAZ2_KLUMD]

26. nicotinate-nucleotide adenylyltransferase, EC 2.7.7.1, 2.7.7.18
   ATP + H+ + nicotinic acid D-ribonucleotide => deamido-NAD(+) + diphosphate  (cytoplasm)
   Genes: NMA2 [YGR010W] or NMA1 [W0T9I4_KLUMD]

27. NAD synthase (No1)
   ATP + deamido-NAD(+) + H2O + L-glutamine + 4.3403e-05 prot_W0TDW1 => AMP + diphosphate + H+ + L-glutamate + NAD  (cytoplasm)
   Genes: QNS1 [W0TDW1_KLUMD]

28. NAD synthase (No1)
   ATP [nucleus] + deamido-NAD(+) [nucleus] + H2O [nucleus] + L-glutamine [nucleus] + 4.3403e-05 prot_W0TDW1 [cytoplasm] => AMP [nucleus] + diphosphate [nucleus] + H+ [nucleus] + L-glutamate [nucleus] + NAD [nucleus]
   Genes: QNS1 [W0TDW1_KLUMD]

29. NAD synthase (reversible) (No1)
   AMP [nucleus] + diphosphate [nucleus] + H+ [nucleus] + L-glutamate [nucleus] + NAD [nucleus] + 4.3403e-05 prot_W0TDW1 [cytoplasm] => ATP [nucleus] + deamido-NAD(+) [nucleus] + H2O [nucleus] + L-glutamine [nucleus]
   Genes: QNS1 [W0TDW1_KLUMD]

30. guanosine phosphorylase (No1)
   guanosine [mitochondrion] + phosphate [mitochondrion] + 4.7081e-06 prot_W0TEM5 [cytoplasm] => alpha-D-ribose 1-phosphate(2-) [mitochondrion] + guanine [mitochondrion]
   Genes: PNP1 [W0TEM5_KLUMD]

31. guanosine phosphorylase (reversible) (No1)
   alpha-D-ribose 1-phosphate(2-) [mitochondrion] + guanine [mitochondrion] + 1.7581e-06 prot_W0TEM5 [cytoplasm] => guanosine [mitochondrion] + phosphate [mitochondrion]
   Genes: PNP1 [W0TEM5_KLUMD]

Genes: SDT1, NPY1, YEF1, UTR1, POS5, PNC1, NMA1, NMA2, NRK1, URH1, ISN1, SIR2, HST4, HST1, HST3, HST2, QNS1, NPT1, MEU1, PNP1, UGA2